Urea cycle in Enterococcus gallinarum ERR2221362
Subsystem of AGORA2 Enterococcus gallinarum ERR2221362, a genome-scale metabolic model of Enterococcus gallinarum ERR2221362, version 2.01. It holds 4 reactions and 4 genes.

reaction | equation | compartment | EC | gene rule | PMID
ACGS: N-acetylglutamate synthase | Acetyl-CoA + L-glutamate → N-acetyl-L-glutamate(2-) + CoA + H+ | cytosol | 2.3.1.1 | ERR2221362.contigs.RAST.CDS.1839 | -
AGPR: N-acetyl-g-glutamyl-phosphate reductase | 2-acetamido-5-oxopentanoate + NADP+ + phosphate ⇌ N-acetyl-L-gamma-glutamyl phosphate(3-) + H+ + NADPH | cytosol | 1.2.1.38 | ERR2221362.contigs.RAST.CDS.1838 | -
G5SADs: L-Glutamate 5-Semialdehyde Dehydratase (Spontaneous) | L-Glutamate 5-semialdehyde → 1-Pyrroline-5-carboxylate + H2O + H+ | cytosol | - | - | -
OCBT: ornithine carbamoyltransferase | Carbamoyl phosphate + Ornithine ⇌ L-citrulline + H+ + phosphate | cytosol | 2.1.3.3 | ERR2221362.contigs.RAST.CDS.2310 or ERR2221362.contigs.RAST.CDS.1222 | -

Genes: ERR2221362.contigs.RAST.CDS.1839, ERR2221362.contigs.RAST.CDS.1838, ERR2221362.contigs.RAST.CDS.2310, ERR2221362.contigs.RAST.CDS.1222